Organism: Salarias fasciatus. Proteins placed by automatic annotation (unreviewed entries).

Member: protein xylosyltransferase (EC 2.4.2.26). Genes: LOC115387022 (A0A672FMX2), xylt2 (A0A672FP96), LOC115390547 (A0A672GKC3)
  L-seryl-[protein] + UDP-alpha-D-xylose = 3-O-(beta-D-xylosyl)-L-seryl-[protein] + UDP + H(+) [RHEA:50192]

Pathway: chondroitin sulfate biosynthesis (glycan metabolism) in Salarias fasciatus.
